Citrate cycle (TCA cycle) in Vulcanisaeta distributa (strain DSM 14429 / JCM 11212 / NBRC 100878 / IC-017)
Subsystem of Path2Models BMID000000141515, a genome-scale metabolic model of Vulcanisaeta distributa (strain DSM 14429 / JCM 11212 / NBRC 100878 / IC-017). It holds 26 reactions and 58 genes.
The model assigns no subsystems; reactions are grouped by the KEGG pathway of their KEGG reaction, so a group may be only a fragment of its pathway. Arrows are two-way because the pipeline did not curate directions.

reaction | equation | compartment | EC | gene rule | PMID
oxalosuccinate carboxy-lyase (2-oxoglutarate-forming) | H(+) + oxalatosuccinate(3-) ⇌ CO(2) + 2-oxoglutarate | intracellular | 1.1.1.41, 1.1.1.42, 4.1.1.- | VDIS_RS09985 [Vdis_2027] or MetaCyc_GHT7_2067_MONOMER | -
2-oxoglutarate:ferredoxin oxidoreductase (decarboxylating) | 2 H(+) + CO(2) + 2 reduced ferredoxin + succinyl-CoA(5-) ⇌ CoA + 2 oxidized ferredoxin + 2-oxoglutarate | intracellular | 1.2.7.3 | VDIS_RS01915 [Vdis_0392] or VDIS_RS05220 [Vdis_1059] or VDIS_RS07155 [Vdis_1454] or VDIS_RS07160 [Vdis_1455] or VDIS_RS07825 [Vdis_1591] or VDIS_RS07830 [Vdis_1592] or VDIS_RS07835 [Vdis_1593] or VDIS_RS11190 [Vdis_2276] or VDIS_RS11195 [Vdis_2277] or VDIS_RS11200 [Vdis_2278] or VDIS_RS00315 [Vdis_0063] | -
Isocitrate:NAD+ oxidoreductase (decarboxylating) | NAD(+) + isocitrate(3-) ⇌ NADH(2-) + CO(2) + 2-oxoglutarate | intracellular | 1.1.1.286, 1.1.1.41 | VDIS_RS09985 [Vdis_2027] | -
R00621 | 2 H(+) + 2-oxoglutarate + Thiamine diphosphate ⇌ CO(2) + 3-Carboxy-1-hydroxypropyl-ThPP | intracellular | 1.2.4.2 | VDIS_RS00315 [Vdis_0063] or VDIS_RS01915 [Vdis_0392] or VDIS_RS05220 [Vdis_1059] or VDIS_RS07155 [Vdis_1454] or VDIS_RS07160 [Vdis_1455] or VDIS_RS07825 [Vdis_1591] or VDIS_RS07830 [Vdis_1592] or VDIS_RS07835 [Vdis_1593] or VDIS_RS11190 [Vdis_2276] or VDIS_RS11195 [Vdis_2277] or VDIS_RS11200 [Vdis_2278] | -
R03316 | [Dihydrolipoyllysine-residue succinyltransferase] S-succinyldihydrolipoyllysine + Thiamine diphosphate ⇌ 3-Carboxy-1-hydroxypropyl-ThPP + Enzyme N6-(lipoyl)lysine | intracellular | 1.2.4.2 | VDIS_RS00315 [Vdis_0063] or VDIS_RS01915 [Vdis_0392] or VDIS_RS05220 [Vdis_1059] or VDIS_RS07155 [Vdis_1454] or VDIS_RS07160 [Vdis_1455] or VDIS_RS07825 [Vdis_1591] or VDIS_RS07830 [Vdis_1592] or VDIS_RS07835 [Vdis_1593] or VDIS_RS11190 [Vdis_2276] or VDIS_RS11195 [Vdis_2277] or VDIS_RS11200 [Vdis_2278] | -
enzyme N6-(dihydrolipoyl)lysine:NAD+ oxidoreductase | H(+) + NADH(2-) + Enzyme N6-(lipoyl)lysine ⇌ dihydrolipoylprotein + NAD(+) | intracellular | 1.8.1.4 | VDIS_RS00315 [Vdis_0063] or VDIS_RS01915 [Vdis_0392] or VDIS_RS05220 [Vdis_1059] or VDIS_RS07155 [Vdis_1454] or VDIS_RS07160 [Vdis_1455] or VDIS_RS07825 [Vdis_1591] or VDIS_RS07830 [Vdis_1592] or VDIS_RS07835 [Vdis_1593] or VDIS_RS11190 [Vdis_2276] or VDIS_RS11195 [Vdis_2277] or VDIS_RS11200 [Vdis_2278] or VDIS_RS02540 [Vdis_0522] or VDIS_RS02545 [Vdis_0523] or VDIS_RS02550 [Vdis_0524] or VDIS_RS03405 [Vdis_0692] or VDIS_RS03410 [Vdis_0693] or VDIS_RS03415 [Vdis_0694] or VDIS_RS09525 [Vdis_1935] or VDIS_RS09530 [Vdis_1936] or VDIS_RS09535 [Vdis_1937] or porB [Vdis_1938] or VDIS_RS09775 [Vdis_1986] or VDIS_RS09780 [Vdis_1987] or VDIS_RS09785 [Vdis_1988] or VDIS_RS09790 [Vdis_1989] | -
succinyl-CoA:enzyme N6-(dihydrolipoyl)lysine S-succinyltransferase | dihydrolipoylprotein + succinyl-CoA(5-) ⇌ CoA + [Dihydrolipoyllysine-residue succinyltransferase] S-succinyldihydrolipoyllysine | intracellular | 2.3.1.61 | VDIS_RS00315 [Vdis_0063] or VDIS_RS01915 [Vdis_0392] or VDIS_RS05220 [Vdis_1059] or VDIS_RS07155 [Vdis_1454] or VDIS_RS07160 [Vdis_1455] or VDIS_RS07825 [Vdis_1591] or VDIS_RS07830 [Vdis_1592] or VDIS_RS07835 [Vdis_1593] or VDIS_RS11190 [Vdis_2276] or VDIS_RS11195 [Vdis_2277] or VDIS_RS11200 [Vdis_2278] | -
acetyl-CoA:enzyme N6-(dihydrolipoyl)lysine S-acetyltransferase | dihydrolipoylprotein + acetyl-CoA(4-) ⇌ CoA + [Dihydrolipoyllysine-residue acetyltransferase] S-acetyldihydrolipoyllysine | intracellular | 2.3.1.12 | VDIS_RS00315 [Vdis_0063] or VDIS_RS02540 [Vdis_0522] or VDIS_RS02545 [Vdis_0523] or VDIS_RS02550 [Vdis_0524] or VDIS_RS03405 [Vdis_0692] or VDIS_RS03410 [Vdis_0693] or VDIS_RS03415 [Vdis_0694] or VDIS_RS09525 [Vdis_1935] or VDIS_RS09530 [Vdis_1936] or VDIS_RS09535 [Vdis_1937] or porB [Vdis_1938] or VDIS_RS09775 [Vdis_1986] or VDIS_RS09780 [Vdis_1987] or VDIS_RS09785 [Vdis_1988] or VDIS_RS09790 [Vdis_1989] | -
R03270 | H(+) + [Dihydrolipoyllysine-residue acetyltransferase] S-acetyldihydrolipoyllysine + Thiamine diphosphate ⇌ 2-Hydroxyethyl-ThPP + Enzyme N6-(lipoyl)lysine | intracellular | 1.2.4.1 | VDIS_RS00315 [Vdis_0063] or VDIS_RS02540 [Vdis_0522] or VDIS_RS02545 [Vdis_0523] or VDIS_RS02550 [Vdis_0524] or VDIS_RS03405 [Vdis_0692] or VDIS_RS03410 [Vdis_0693] or VDIS_RS03415 [Vdis_0694] or VDIS_RS09525 [Vdis_1935] or VDIS_RS09530 [Vdis_1936] or VDIS_RS09535 [Vdis_1937] or porB [Vdis_1938] or VDIS_RS09775 [Vdis_1986] or VDIS_RS09780 [Vdis_1987] or VDIS_RS09785 [Vdis_1988] or VDIS_RS09790 [Vdis_1989] | -
pyruvate:thiamin diphosphate acetaldehydetransferase (decarboxylating) | H(+) + H(+) + pyruvate + Thiamine diphosphate ⇌ CO(2) + 2-Hydroxyethyl-ThPP | intracellular | 1.2.4.1, 2.2.1.6, 4.1.1.1 | ilvB [Vdis_0686] or VDIS_RS03370 [Vdis_0687] or VDIS_RS00315 [Vdis_0063] or VDIS_RS02540 [Vdis_0522] or VDIS_RS02545 [Vdis_0523] or VDIS_RS02550 [Vdis_0524] or VDIS_RS03405 [Vdis_0692] or VDIS_RS03410 [Vdis_0693] or VDIS_RS03415 [Vdis_0694] or VDIS_RS09525 [Vdis_1935] or VDIS_RS09530 [Vdis_1936] or VDIS_RS09535 [Vdis_1937] or porB [Vdis_1938] or VDIS_RS09775 [Vdis_1986] or VDIS_RS09780 [Vdis_1987] or VDIS_RS09785 [Vdis_1988] or VDIS_RS09790 [Vdis_1989] | -
GTP:oxaloacetate carboxy-lyase (adding GTP;phosphoenolpyruvate-forming) | H(+) + oxaloacetate + GTP ⇌ CO(2) + GDP(2-) + phosphoenolpyruvate | intracellular | 4.1.1.32 | VDIS_RS03645 [Vdis_0741] or ppcA [Vdis_0679] or MetaCyc_GHT7_753_MONOMER | -
ITP:oxaloacetate carboxy-lyase (adding ITP; phosphoenolpyruvate-forming) | H(+) + CO(2) + phosphoenolpyruvate + IDP ⇌ ITP(3-) + oxaloacetate | intracellular | 4.1.1.32, 4.1.1.49 | VDIS_RS03645 [Vdis_0741] or ppcA [Vdis_0679] | -
Succinate:CoA ligase (IDP-forming) | H(+) + phosphate + IDP + succinyl-CoA(5-) ⇌ CoA + succinate(2-) + ITP(3-) | intracellular | 6.2.1.4 | sucD [Vdis_1096] or sucC [Vdis_1097] | -
Succinate:CoA ligase (ADP-forming) | ADP + phosphate + succinyl-CoA(5-) ⇌ CoA + succinate(2-) + ATP | intracellular | 6.2.1.4, 6.2.1.5 | sucD [Vdis_1096] or sucC [Vdis_1097] | -
Succinate:CoA ligase (GDP-forming) | H(+) + CoA + succinate(2-) + GTP ⇌ GDP(2-) + phosphate + succinyl-CoA(5-) | intracellular | 6.2.1.4 | sucD [Vdis_1096] or sucC [Vdis_1097] | -
Succinate:ubiquinone oxidoreductase | succinate(2-) + Ubiquinone ⇌ Ubiquinol + fumarate(2-) | intracellular | 1.3.5.1 | VDIS_RS01480 [Vdis_0303] or VDIS_RS01485 [Vdis_0304] or VDIS_RS08940 [Vdis_1813] | -
(S)-malate hydro-lyase (fumarate-forming) | H2O + fumarate(2-) ⇌ (S)-malate | intracellular | 4.2.1.2 | VDIS_RS06690 [Vdis_1363] or VDIS_RS11465 [Vdis_2331] or VDIS_RS11470 [Vdis_2332] or MetaCyc_GHT7_2375_MONOMER | -
(S)-malate:NAD+ oxidoreductase | H(+) + NADH(2-) + oxaloacetate ⇌ NAD(+) + (S)-malate | intracellular | 1.1.1.299, 1.1.1.37, 1.1.1.38 | VDIS_RS08665 [Vdis_1757] | -
acetyl-CoA:oxaloacetate C-acetyltransferase (thioester-hydrolysing) | H2O + acetyl-CoA(4-) + oxaloacetate ⇌ H(+) + CoA + citrate | intracellular | 2.3.3.1, 2.3.3.3, 4.1.3.7 | VDIS_RS09090 [Vdis_1845] or VDIS_RS00015 [Vdis_0004] or MetaCyc_GHT7_1879_MONOMER | -
citrate hydro-lyase (cis-aconitate-forming) | H2O + cis-aconitate(3-) ⇌ citrate | intracellular | 4.2.1.3, 4.2.1.4 | acnA [Vdis_1256] or MetaCyc_GHT7_1276_MONOMER | -
acetyl-CoA:oxaloacetate C-acetyltransferase [(pro-S)-carboxymethyl-forming, ADP-phosphorylating] | CoA + citrate + ATP ⇌ acetyl-CoA(4-) + oxaloacetate + ADP + phosphate | intracellular | 2.3.3.8, 4.1.3.6 | VDIS_RS09090 [Vdis_1845] or VDIS_RS00015 [Vdis_0004] | -
pyruvate:ferredoxin 2-oxidoreductase (CoA-acetylating) | H(+) + CO(2) + reduced ferredoxin + acetyl-CoA(4-) ⇌ CoA + oxidized ferredoxin + pyruvate | intracellular | 1.2.7.-, 1.2.7.1 | VDIS_RS02540 [Vdis_0522] or VDIS_RS02545 [Vdis_0523] or VDIS_RS02550 [Vdis_0524] or VDIS_RS03405 [Vdis_0692] or VDIS_RS03410 [Vdis_0693] or VDIS_RS03415 [Vdis_0694] or VDIS_RS09525 [Vdis_1935] or VDIS_RS09530 [Vdis_1936] or VDIS_RS09535 [Vdis_1937] or porB [Vdis_1938] or VDIS_RS09775 [Vdis_1986] or VDIS_RS09780 [Vdis_1987] or VDIS_RS09785 [Vdis_1988] or VDIS_RS09790 [Vdis_1989] or VDIS_RS00315 [Vdis_0063] or MetaCyc_GHT7_227_MONOMER or MetaCyc_GHT7_704_MONOMER or MetaCyc_GHT7_705_MONOMER or MetaCyc_GHT7_1078_MONOMER or MetaCyc_GHT7_1478_MONOMER or MetaCyc_GHT7_1618_MONOMER or MetaCyc_GHT7_1972_MONOMER or MetaCyc_GHT7_2026_MONOMER or MetaCyc_GHT7_2027_MONOMER or MetaCyc_GHT7_2322_MONOMER or MetaCyc_GHT7_1971_MONOMER | -
Pyruvate:carbon-dioxide ligase (ADP-forming) | pyruvate + ATP + bicarbonate ⇌ H(+) + oxaloacetate + ADP + phosphate | intracellular | 6.4.1.1 | - | -
ATP:oxaloacetate carboxy-lyase (transphosphorylating;phosphoenolpyruvate-forming) | CO(2) + ADP + phosphoenolpyruvate ⇌ ATP + oxaloacetate | intracellular | 4.1.1.49 | ppcA [Vdis_0679] or VDIS_RS03645 [Vdis_0741] | -
Isocitrate:NADP+ oxidoreductase | H(+) + oxalatosuccinate(3-) + NADPH ⇌ NADP(+) + isocitrate(3-) | intracellular | 1.1.1.42 | VDIS_RS09985 [Vdis_2027] | -
isocitrate hydro-lyase (cis-aconitate-forming) | H2O + cis-aconitate(3-) ⇌ isocitrate(3-) | intracellular | 4.2.1.3 | acnA [Vdis_1256] | -